A KEGG organism pathway
Organism: Paenilisteria weihenstephanensis (Prokaryotes > Bacteria > Bacilli > Paenilisteria)
Genes are placed on KEGG's reference pathway by orthology. The organism may not use every step.

[Interactions and regulation (reference wiring, genes placed by orthology)]
UE46_03165 [agrC] activates UE46_03145 [agrA]/UE46_03170 [agrA] by phosphorylation.
UE46_03145 [agrA]/UE46_03170 [agrA] induces expression of UE46_03145 [agrA]/UE46_03170 [agrA], UE46_03165 [agrC] and UE46_03160 [agrB].
UE46_08030 [luxS] is linked to R-THMF (relation type not given).
UE46_13915 [lacD] inhibits UE46_02090 [ropB].
UE46_03160 [agrB] is linked to UE46_03165 [agrC] via GBAP.

[Genes]
UE46_08030: hypothetical protein [K07173; EC 4.4.1.21]
UE46_08065: RNA-binding protein Hfq [K03666]
UE46_10170: anthranilate synthase subunit I [K01657; EC 4.1.3.27]
UE46_10165: anthranilate synthase subunit II [K01658; EC 4.1.3.27]
UE46_12885: glutamate decarboxylase [K01580; EC 4.1.1.15]
UE46_12925: glutamate decarboxylase [K01580; EC 4.1.1.15]
UE46_00960: glutamate decarboxylase [K01580; EC 4.1.1.15]
UE46_12890: glutamate:gamma-aminobutyrate antiporter [K20265]
UE46_12920: glutamate:gamma-aminobutyrate antiporter [K20265]
UE46_05475: hypothetical protein [K02055]
UE46_05485: hypothetical protein [K02053]
UE46_05480: hypothetical protein [K02054]
UE46_00740: hypothetical protein [K20276]
UE46_15800: hypothetical protein [K20276]
UE46_11570: membrane protein [K09936]
UE46_11575: membrane protein [K09936]
UE46_03160: hypothetical protein [K07813]
UE46_03165: hypothetical protein [K07706; EC 2.7.13.3]
UE46_03145: hypothetical protein [K07707]
UE46_03170: histidine kinase [K07707]
UE46_06270: peptide ABC transporter substrate-binding protein [K15580]
UE46_13025: peptide ABC transporter substrate-binding protein [K15580]
UE46_13030: peptide ABC transporter substrate-binding protein [K15580]
UE46_01655: peptide ABC transporter substrate-binding protein [K15580]
UE46_13020: peptide ABC transporter permease [K15581]
UE46_13015: peptide ABC transporter permease [K15582]
UE46_13010: peptide ABC transporter ATP-binding protein [K15583]
UE46_13005: peptide ABC transporter ATP-binding protein [K10823]
UE46_15225: peptide ABC transporter substrate-binding protein [K02035]
UE46_02200: peptide ABC transporter substrate-binding protein [K02035]
UE46_15230: peptide permease [K02033]
UE46_15235: peptide ABC transporter permease [K02034]
UE46_02090: hypothetical protein [K20375]
UE46_13915: tagatose-bisphosphate aldolase [K01635; EC 4.1.2.40]
UE46_16135: OxaA-like protein precursor [K03217]
UE46_08460: OxaA-like protein precursor [K03217]
UE46_09455: preprotein translocase subunit SecD [K12257]
UE46_01590: preprotein translocase subunit SecE [K03073]
UE46_03310: preprotein translocase subunit SecG [K03075]
UE46_01820: preprotein translocase subunit SecY [K03076]
UE46_09465: preprotein translocase subunit YajC [K03210]
UE46_02590: preprotein translocase subunit SecA [K03070; EC 7.4.2.8]
UE46_03680: preprotein translocase subunit SecA [K03070; EC 7.4.2.8]
UE46_07595: cell division protein FtsY [K03110]
UE46_07610: signal recognition particle [K03106; EC 3.6.5.4]
UE46_02565: chemotaxis protein CheY [K07692]

This pathway is Quorum sensing - Paenilisteria weihenstephanensis.
KEGG pathway lwi02024
Class: Cellular Processes > Cellular community - prokaryotes
